L-lysine biosynthesis via DAP pathway in Amycolatopsis acidicola

Class: Amino-acid biosynthesis. Proteins placed by automatic annotation (unreviewed entries).

Sub-pathway: (S)-tetrahydrodipicolinate from L-aspartate
Step 1 of 4: aspartate kinase (EC 2.7.2.4). Genes: FPZ12_032900 (A0A5N0USM9)
  L-aspartate + ATP = 4-phospho-L-aspartate + ADP [RHEA:23776]
Step 2 of 4: aspartate-semialdehyde dehydrogenase (EC 1.2.1.11). Genes: asd (FPZ12_032905, A0A5N0UT04)
  L-aspartate 4-semialdehyde + phosphate + NADP(+) = 4-phospho-L-aspartate + NADPH + H(+) [RHEA:24284]
Step 3 of 4: 4-hydroxy-tetrahydrodipicolinate synthase (EC 4.3.3.7). Genes: dapA (FPZ12_024540, A0A5N0UY13), dapA (FPZ12_021000, A0A5N0V0S4)
  L-aspartate 4-semialdehyde + pyruvate = (2S,4S)-4-hydroxy-2,3,4,5-tetrahydrodipicolinate + H2O + H(+) [RHEA:34171]
Step 4 of 4: 4-hydroxy-tetrahydrodipicolinate reductase (EC 1.17.1.8). Genes: dapB (FPZ12_024665, A0A5N0UY25)
  (S)-2,3,4,5-tetrahydrodipicolinate + NADP(+) + H2O = (2S,4S)-4-hydroxy-2,3,4,5-tetrahydrodipicolinate + NADPH + H(+) [RHEA:35331]
  (S)-2,3,4,5-tetrahydrodipicolinate + NAD(+) + H2O = (2S,4S)-4-hydroxy-2,3,4,5-tetrahydrodipicolinate + NADH + H(+) [RHEA:35323]

Sub-pathway: LL-2,6-diaminopimelate from (S)-tetrahydrodipicolinate (succinylase route)
Step 1 of 3: 2,3,4,5-tetrahydropyridine-2,6-dicarboxylate N-succinyltransferase (EC 2.3.1.117). Genes: dapD (FPZ12_021475, A0A5N0UYU3)
  (S)-2,3,4,5-tetrahydrodipicolinate + succinyl-CoA + H2O = (S)-2-succinylamino-6-oxoheptanedioate + CoA [RHEA:17325]
Step 3 of 3: succinyl-diaminopimelate desuccinylase (EC 3.5.1.18). Genes: FPZ12_034620 (A0A5N0URM2)
  N-succinyl-(2S,6S)-2,6-diaminopimelate + H2O = (2S,6S)-2,6-diaminopimelate + succinate [RHEA:22608]

Sub-pathway: DL-2,6-diaminopimelate from LL-2,6-diaminopimelate
Step 1 of 1: diaminopimelate epimerase (EC 5.1.1.7). Genes: dapF (FPZ12_018755, A0A5N0V3H9)
  (2S,6S)-2,6-diaminopimelate = meso-2,6-diaminopimelate [RHEA:15393]

Sub-pathway: L-lysine from DL-2,6-diaminopimelate
Step 1 of 1: diaminopimelate decarboxylase (EC 4.1.1.20). Genes: lysA (FPZ12_032775, A0A5N0USW5), lysA (FPZ12_012430, A0A5N0VAP0)
  meso-2,6-diaminopimelate + H(+) = L-lysine + CO2 [RHEA:15101]
